# Secondary metabolism > terpenoids

Organism: Lotus japonicus
Source: MapMan bin assignment (PLAZA 5.0)

Secondary metabolism > terpenoids > mevalonate pathway (14):
Lj1g0015068, Lj1g0017751, Lj1g0021072, Lj1g0024878, Lj2g0007715, Lj2g0017776, Lj2g0022440, Lj4g0009217, Lj4g0024988, Lj5g0024073, Lj6g0000018, LjContig00081g0020819, LjContig00247g0004189, LjContig00564g0010978

Secondary metabolism > terpenoids > methylerythritol phosphate (MEP) pathway (16):
Lj4g0026884, Lj6g0026045, Lj6g0014844, Lj4g0012807, Lj2g0015464, Lj3g0003128, Lj4g0018255, Lj4g0016770, Lj3g0025861, LjContig00312_ERROPOS870357g0014232, Lj1g0005701, Lj4g0016916, Lj4g0021254, Lj6g0023824, Lj1g0025512, Lj3g0010099

Secondary metabolism > terpenoids > isoprenyl diphosphate biosynthesis (4):
Lj2g0025412, Lj4g0010056, Lj4g0027858, Lj6g0011061

Secondary metabolism > terpenoids > terpene biosynthesis (33):
- Lj4g0024885
- Lj5g0001152
- Lj3g0026686
- Lj2g0001544
- Lj3g0010301
- Lj3g0020843
- Lj3g0002497
- Lj3g0007119
- Lj3g0026588
- Lj3g0007486
- Lj3g0019359
- Lj2g0003877
- Lj2g0015183
- Lj2g0014226
- Lj3g0004619
- Lj3g0018339
- Lj3g0026245
- Lj3g0008309
- Lj2g0012295
- Lj3g0026417
- Lj4g0005171
- Lj3g0007120
- Lj3g0006292
- Lj2g0010391
- Lj3g0011579
- Lj2g0024016
- Lj3g0027230
- Lj3g0012903
- Lj3g0000399
- Lj6g0011316
- Lj3g0018677
- Lj3g0012397
- Lj4g0026784

Secondary metabolism > terpenoids > cycloartenol biosynthesis (9):
Lj1g0019713, Lj2g0015183, Lj3g0009255, Lj4g0009126, Lj4g0016542, Lj4g0027627, Lj5g0009397, Lj6g0000740, Lj6g0015048

Secondary metabolism > terpenoids > carotenoid biosynthesis (27):
Lj1g0002211, Lj1g0002546, Lj1g0015745, Lj1g0018224, Lj1g0020723, Lj1g0021560, Lj1g0023259, Lj2g0007356, Lj2g0008291, Lj2g0008970, Lj2g0019079, Lj3g0004461, Lj3g0009657, Lj3g0027090, Lj3g0027459, Lj4g0003716, Lj4g0006017, Lj5g0005474, Lj5g0022903, Lj5g0023870, Lj5g0025528, Lj6g0008740, Lj6g0010237, Lj6g0021332, Lj6g0022812,
LjContig00141g0021540, LjContig00222g0002891

Identifier: 9.1
Parent bin: Secondary metabolism
Child terms with annotated genes: Secondary metabolism > terpenoids > mevalonate pathway (14); Secondary metabolism > terpenoids > methylerythritol phosphate (MEP) pathway (16); Secondary metabolism > terpenoids > isoprenyl diphosphate biosynthesis (4); Secondary metabolism > terpenoids > terpene biosynthesis (33); Secondary metabolism > terpenoids > cycloartenol biosynthesis (9); Secondary metabolism > terpenoids > carotenoid biosynthesis (27)
